Organism: Brassica oleracea
Source: MapMan bin assignment (PLAZA 5.0)

Genes assigned to this bin (1):
- BolC5t32456H

MapMan bin: Protein modification > cysteine disulfide formation > endoplasmic reticulum > protein disulfide isomerase (PDI-B)
Identifier: 18.12.1.3
Parent bin: Protein modification > cysteine disulfide formation > endoplasmic reticulum
